One subsystem of EMBL GEMs Thermoanaerobacter kivui DSM 2030 LKT 1, a genome-scale metabolic model of Thermoanaerobacter kivui DSM 2030 LKT 1: 3 reactions and 1 gene.
The model file names no subsystems; reactions are grouped by the subsystem or pathway that their identifiers have in BiGG, VMH, KEGG or MetaCyc, so a group may be only a fragment of its pathway.

1. Fatty acid  CoA ligase  hexadecanoate, EC 6.2.1.3
   ATP + Coenzyme A + Hexadecanoate (n-C16:0) → AMP + Palmitoyl-CoA (n-C16:0CoA) + Diphosphate  (cytosol)
   Genes: WP_049685599.1

2. Fatty acid  CoA ligase  hexadecenoate
   ATP + Coenzyme A + Hexadecenoate (n-C16:1) → AMP + Hexadecenoyl-CoA (n-C16:1CoA) + Diphosphate  (cytosol)
   Genes: WP_049685599.1

3. Fatty acid  CoA ligase  octadecenoate
   ATP + Coenzyme A + Octadecenoate (n-C18:1) → AMP + Octadecenoyl-CoA (n-C18:1CoA) + Diphosphate  (cytosol)
   Genes: WP_049685599.1

Subsystem: Fatty acid activation